Organism: Homo sapiens

Components:
- NCBP1 (Nuclear cap-binding protein subunit 1, UniProt Q09161)
- PABPC1L (Polyadenylate-binding protein 1-like, UniProt Q4VXU2)
- PAIP2 (Polyadenylate-binding protein-interacting protein 2, UniProt Q9BPZ3)
- MKRN2 (E3 ubiquitin-protein ligase makorin-2, UniProt Q9H000)
- PAIP1 (Polyadenylate-binding protein-interacting protein 1, UniProt Q9H074)
- MKRN1 (E3 ubiquitin-protein ligase makorin-1, UniProt Q9UHC7)

hu.MAP: huMAP3_07973.1
Evidence: machine learning method evidence used in automatic assertion (ECO:0008004)

Complex: Predicted complex MKRN1-MKRN2-NCBP1-PABPC1L and others
Complex Portal accession: CPX-10826